Organism: Methylobacterium mesophilicum SR1.6/6. Proteins placed by automatic annotation (unreviewed entries).

Sub-pathway: GMP from XMP (L-Gln route)
Step 1 of 1: GMP synthase (glutamine-hydrolyzing) (EC 6.3.5.2). Genes: guaA (MMSR116_16280, A0A6B9FNF4)
  XMP + L-glutamine + ATP + H2O = GMP + L-glutamate + AMP + diphosphate + 2 H(+) [RHEA:11680]

Pathway: GMP biosynthesis (purine metabolism) in Methylobacterium mesophilicum SR1.6/6.
